Lipoprotein biosynthesis (diacylglyceryl transfer) in Allopseudospirillum japonicum

Class: Protein modification. Proteins placed by automatic annotation (unreviewed entries).

Member: phosphatidylglycerol--prolipoprotein diacylglyceryl transferase (EC 2.5.1.145). Genes: lgt (SAMN05421831_10811, A0A1H6SZW5)
  L-cysteinyl-[prolipoprotein] + a 1,2-diacyl-sn-glycero-3-phospho-(1'-sn-glycerol) = an S-1,2-diacyl-sn-glyceryl-L-cysteinyl-[prolipoprotein] + sn-glycerol 1-phosphate + H(+) [RHEA:56712]
